Tetrahydrofolate interconversion in Kriegella aquimaris

Class: One-carbon metabolism. Proteins placed by automatic annotation (unreviewed entries).

Member: glycine hydroxymethyltransferase (EC 2.1.2.1). Genes: glyA (SAMN04488514_101822, A0A1G9K374)
  (6R)-5,10-methylene-5,6,7,8-tetrahydrofolate + glycine + H2O = (6S)-5,6,7,8-tetrahydrofolate + L-serine [RHEA:15481]
Member: methylenetetrahydrofolate reductase (NADH) (EC 1.5.1.54); methylenetetrahydrofolate reductase [NAD(P)H] (EC 1.5.1.20). Genes: SAMN04488514_104128 (A0A1G9PSD7)
  (6S)-5-methyl-5,6,7,8-tetrahydrofolate + NAD(+) = (6R)-5,10-methylene-5,6,7,8-tetrahydrofolate + NADH + H(+) [RHEA:19821]
Member: methenyltetrahydrofolate cyclohydrolase (EC 3.5.4.9); methylenetetrahydrofolate dehydrogenase (NADP(+)) (EC 1.5.1.5). Genes: folD (SAMN04488514_114121, A0A1G9W1J1)
  (6R)-5,10-methenyltetrahydrofolate + H2O = (6R)-10-formyltetrahydrofolate + H(+) [RHEA:23700]
  (6R)-5,10-methylene-5,6,7,8-tetrahydrofolate + NADP(+) = (6R)-5,10-methenyltetrahydrofolate + NADPH [RHEA:22812]
